# Ether lipid metabolism - Nicotiana tomentosiformis
KEGG pathway nto00565
Organism: Nicotiana tomentosiformis (Eukaryotes > Plants > Eudicots > Nightshade family)
Derived from the reference map by orthology, which does not show that the pathway is active here.
Class: Metabolism > Lipid metabolism

## Reactions
- O-1-Alk-1-enyl-2-acyl-sn-glycero-3-phosphoethanolamine => 1-(1-Alkenyl)-sn-glycero-3-phosphoethanolamine. O-1-Alk-1-enyl-2-acyl-sn-glycero-3-phosphoethanolamine + H2O <=> 1-(1-Alkenyl)-sn-glycero-3-phosphoethanolamine + Carboxylate (R07379, EC 3.1.1.4). Catalysed by secretory phospholipase A2: 104091228; TAG lipase / steryl ester hydrolase / phospholipase A2 / LPA acyltransferase: 104085578, 104091702.
- O-1-Alk-1-enyl-2-acyl-sn-glycero-3-phosphoethanolamine => 1-Alkenyl-2-acylglycerol. O-1-Alk-1-enyl-2-acyl-sn-glycero-3-phosphoethanolamine + H2O <=> 1-Alkenyl-2-acylglycerol + Ethanolamine phosphate (R07381, EC 3.1.4.3). Catalysed by phospholipase C: 104104755, 104095130, 104112696, 104120327, 104112846.
- O-1-Alk-1-enyl-2-acyl-sn-glycero-3-phosphoethanolamine <=> 1-Alkenyl-2-acylglycerol. O-1-Alk-1-enyl-2-acyl-sn-glycero-3-phosphoethanolamine + CMP <=> 1-Alkenyl-2-acylglycerol + CDP-ethanolamine (R07384, EC 2.7.8.1). Catalysed by ethanolaminephosphotransferase: 104096530.
- O-1-Alk-1-enyl-2-acyl-sn-glycero-3-phosphoethanolamine => 2-Acyl-1-(1-alkenyl)-sn-glycero-3-phosphate. O-1-Alk-1-enyl-2-acyl-sn-glycero-3-phosphoethanolamine + H2O <=> 2-Acyl-1-(1-alkenyl)-sn-glycero-3-phosphate + Ethanolamine (R07385, EC 3.1.4.4). Catalysed by phospholipase D1/2: 104098264, 104111801, 104091055, 104106503, 104114692, 104111943, 104116520, 104089914, 104097890, 104099166, 104096027, 104093145, 104095351, 104117916, 104107587; phospholipase D3/4: 104096100.
- 1-Organyl-2-lyso-sn-glycero-3-phosphocholine => 2-Acetyl-1-alkyl-sn-glycero-3-phosphocholine. Acetyl-CoA + 1-Organyl-2-lyso-sn-glycero-3-phosphocholine <=> CoA + 2-Acetyl-1-alkyl-sn-glycero-3-phosphocholine (R03437, EC 2.3.1.67). Catalysed by lysophosphatidylcholine acyltransferase / lyso-PAF acetyltransferase: 104103304, 104090481; lysophospholipid acyltransferase: 104103081, 104119175.
- 1-Organyl-2-lyso-sn-glycero-3-phosphocholine => 1-Radyl-2-acyl-sn-glycero-3-phosphocholine. Acyl-CoA + 1-Organyl-2-lyso-sn-glycero-3-phosphocholine <=> CoA + 1-Radyl-2-acyl-sn-glycero-3-phosphocholine (R03438, EC 2.3.1.23). Catalysed by lysophosphatidylcholine acyltransferase / lyso-PAF acetyltransferase: 104103304, 104090481.
- 1-Radyl-2-acyl-sn-glycero-3-phosphocholine => 1-Organyl-2-lyso-sn-glycero-3-phosphocholine. 1-Radyl-2-acyl-sn-glycero-3-phosphocholine + H2O <=> 1-Organyl-2-lyso-sn-glycero-3-phosphocholine + Carboxylate (R07387, EC 3.1.1.4). Catalysed by secretory phospholipase A2: 104091228; TAG lipase / steryl ester hydrolase / phospholipase A2 / LPA acyltransferase: 104085578, 104091702.
- 1-Alkyl-2-acylglycerol => 1-Alkyl-2-acylglycerophosphoethanolamine. CDP-ethanolamine + 1-Alkyl-2-acylglycerol <=> CMP + 1-Alkyl-2-acylglycerophosphoethanolamine (R06364, EC 2.7.8.1). Catalysed by ethanolaminephosphotransferase: 104096530.
